L-threonine biosynthesis in Aphanomyces stellatus

Class: Amino-acid biosynthesis. Proteins placed by automatic annotation (unreviewed entries).

Sub-pathway: L-threonine from L-aspartate
Step 1 of 5: aspartate kinase (EC 2.7.2.4). Genes: Aste57867_10264 (ASTE57867_10264, A0A485KQD8), Aste57867_18164 (ASTE57867_18164, A0A485L9Q4)
  L-aspartate + ATP = 4-phospho-L-aspartate + ADP [RHEA:23776]
Step 1 of 5: aspartate kinase (EC 2.7.2.4); homoserine dehydrogenase (EC 1.1.1.3). Genes: Aste57867_13221 (ASTE57867_13221, A0A485KXV4)
  L-aspartate + ATP = 4-phospho-L-aspartate + ADP [RHEA:23776]
  L-homoserine + NADP(+) = L-aspartate 4-semialdehyde + NADPH + H(+) [RHEA:15761]
Step 2 of 5: aspartate-semialdehyde dehydrogenase (EC 1.2.1.11). Genes: Aste57867_23649 (ASTE57867_23649, A0A485LNL8)
  L-aspartate 4-semialdehyde + phosphate + NADP(+) = 4-phospho-L-aspartate + NADPH + H(+) [RHEA:24284]
Step 3 of 5: homoserine dehydrogenase (EC 1.1.1.3). Genes: Aste57867_23200 (ASTE57867_23200, A0A485LM83)
  L-homoserine + NADP(+) = L-aspartate 4-semialdehyde + NADPH + H(+) [RHEA:15761]
Step 4 of 5: homoserine kinase (EC 2.7.1.39). Genes: Aste57867_15895 (ASTE57867_15895, A0A485L467)
  L-homoserine + ATP = O-phospho-L-homoserine + ADP + H(+) [RHEA:13985]
